Fatty acid biosynthesis in Alkalisalibacterium limincola

Class: Lipid metabolism. Proteins placed by automatic annotation (unreviewed entries).

Member: enoyl-[acyl-carrier-protein] reductase (NADH) (EC 1.3.1.9). Genes: FU658_02085 (A0A5C8KYK1)
  a 2,3-saturated acyl-[ACP] + NAD(+) = a (2E)-enoyl-[ACP] + NADH + H(+) [RHEA:10240]
Member: beta-ketoacyl-[acyl-carrier-protein] synthase III (EC 2.3.1.180). Genes: fabH (FU658_01950, A0A5C8L0E2)
  malonyl-[ACP] + acetyl-CoA + H(+) = 3-oxobutanoyl-[ACP] + CO2 + CoA [RHEA:12080]
Member: 3-hydroxyacyl-[acyl-carrier-protein] dehydratase (EC 4.2.1.59); trans-2-decenoyl-[acyl-carrier-protein] isomerase (EC 5.3.3.14). Genes: fabA (FU658_06325, A0A5C8KYR6)
  a (3R)-hydroxyacyl-[ACP] = a (2E)-enoyl-[ACP] + H2O [RHEA:13097]
  (3R)-hydroxydecanoyl-[ACP] = (2E)-decenoyl-[ACP] + H2O [RHEA:41860]
  (2E)-decenoyl-[ACP] = (3Z)-decenoyl-[ACP] [RHEA:23568]
Member: 3-oxoacyl-[acyl-carrier-protein] reductase (EC 1.1.1.100). Genes: fabG (FU658_01935, A0A5C8KVR6)
  a (3R)-hydroxyacyl-[ACP] + NADP(+) = a 3-oxoacyl-[ACP] + NADPH + H(+) [RHEA:17397]
Member: beta-ketoacyl-[acyl-carrier-protein] synthase I (EC 2.3.1.41). Genes: fabB (FU658_06330, A0A5C8KXM3)
  a fatty acyl-[ACP] + malonyl-[ACP] + H(+) = a 3-oxoacyl-[ACP] + holo-[ACP] + CO2 [RHEA:22836]
  (3Z)-decenoyl-[ACP] + malonyl-[ACP] + H(+) = 3-oxo-(5Z)-dodecenoyl-[ACP] + holo-[ACP] + CO2 [RHEA:54940]
Member: beta-ketoacyl-[acyl-carrier-protein] synthase I (EC 2.3.1.41); beta-ketoacyl-[acyl-carrier-protein] synthase II (EC 2.3.1.179). Genes: fabF (FU658_01925, A0A5C8KYI3)
  a fatty acyl-[ACP] + malonyl-[ACP] + H(+) = a 3-oxoacyl-[ACP] + holo-[ACP] + CO2 [RHEA:22836]
  (9Z)-hexadecenoyl-[ACP] + malonyl-[ACP] + H(+) = 3-oxo-(11Z)-octadecenoyl-[ACP] + holo-[ACP] + CO2 [RHEA:55040]
Other members. Genes: FU658_10855 (A0A5C8KJW7), FU658_08500 (A0A5C8KSI6), FU658_06145 (A0A5C8KWI7), acpP (FU658_01930, A0A5C8KXR7)
